Purine synthesis in Clostridium colicanis 209318
Subsystem of AGORA2 Clostridium colicanis 209318, a genome-scale metabolic model of Clostridium colicanis 209318, version 2.01. It holds 11 reactions and 9 genes.

reaction | equation | compartment | EC | gene rule | PMID
adenylsuccinate lyase | N6-(1,2-Dicarboxyethyl)-AMP ⇌ AMP + Fumarate | cytosol | 4.3.2.2 | HMPREF1092_RS05050 | -
adenylosuccinate lyase | (S)-2-[5-Amino-1-(5-phospho-D-ribosyl)imidazole-4-carboxamido]succinate ⇌ 5-Amino-1-(5-Phospho-D-ribosyl)imidazole-4-carboxamide + Fumarate | cytosol | 4.3.2.2 | HMPREF1092_RS05050 | -
Phosphoribosylaminoimidazolecarboxamide Formyltransferase | 10-Formyltetrahydrofolate + 5-Amino-1-(5-Phospho-D-ribosyl)imidazole-4-carboxamide ⇌ 5-Formamido-1-(5-phospho-D-ribosyl)imidazole-4-carboxamide + 5,6,7,8-Tetrahydrofolate | cytosol | 2.1.2.3 | HMPREF1092_RS03880 and HMPREF1092_RS03880 | -
IMP Cyclohydrolase | H2O + IMP ⇌ 5-Formamido-1-(5-phospho-D-ribosyl)imidazole-4-carboxamide | cytosol | 2.1.2.3, 3.5.4.10 | HMPREF1092_RS03880 and HMPREF1092_RS03880 | -
Glutamine Phosphoribosyldiphosphate Amidotransferase | L-glutamine + H2O + 5-Phospho-alpha-D-ribose 1-diphosphate → L-glutamate + Diphosphate + 5-Phospho-beta-D-ribosylamine | cytosol | 2.4.2.14 | HMPREF1092_RS03865 | -
phosphoribosylglycinamide synthetase | ATP + Glycine + 5-Phospho-beta-D-ribosylamine → ADP + N1-(5-Phospho-D-ribosyl)glycinamide + H+ + phosphate | cytosol | 6.3.4.13 | HMPREF1092_RS03885 | -
phosphoribosylglycinamide formyltransferase, irreversible | 10-Formyltetrahydrofolate + N1-(5-Phospho-D-ribosyl)glycinamide → N2-Formyl-N1-(5-phospho-D-ribosyl)glycinamide + H+ + 5,6,7,8-Tetrahydrofolate | cytosol | 2.1.2.2 | HMPREF1092_RS03875 | -
Phosphoribosylformylglycinamidine Synthase | ATP + N2-Formyl-N1-(5-phospho-D-ribosyl)glycinamide + L-glutamine + H2O → ADP + 2-(Formamido)-N1-(5-phospho-D-ribosyl)acetamidine + L-glutamate + H+ + phosphate | cytosol | 6.3.5.3 | HMPREF1092_RS03850 and HMPREF1092_RS03850 and unknown gene | -
phosphoribosylaminoimidazole synthase | ATP + 2-(Formamido)-N1-(5-phospho-D-ribosyl)acetamidine → ADP + 5-amino-1-(5-phospho-D-ribosyl)imidazole + 2 H+ + phosphate | cytosol | 6.3.3.1 | HMPREF1092_RS03870 | -
Phosphoribosylaminoimidazole carboxylase | 5-amino-1-(5-phospho-D-ribosyl)imidazole + ATP + Bicarbonate → 5-amino-1-(5-phospho-D-ribosyl)imidazole-4-carboxylate + ADP + H+ + phosphate | cytosol | 4.1.1.21 | unknown gene and HMPREF1092_RS03855 | -
phosphoribosylaminoimidazolesuccinocarboxamide synthase | 5-amino-1-(5-phospho-D-ribosyl)imidazole-4-carboxylate + L-aspartate + ATP → (S)-2-[5-Amino-1-(5-phospho-D-ribosyl)imidazole-4-carboxamido]succinate + ADP + H+ + phosphate | cytosol | 6.3.2.6 | HMPREF1092_RS03860 | -